L-threonine biosynthesis in Geobacter anodireducens

Class: Amino-acid biosynthesis. Proteins placed by automatic annotation (unreviewed entries).

Sub-pathway: L-threonine from L-aspartate
Step 1 of 5: aspartate kinase (EC 2.7.2.4). Genes: SE37_05665 (A0A0C1QNE8)
  L-aspartate + ATP = 4-phospho-L-aspartate + ADP [RHEA:23776]
Step 2 of 5: aspartate-semialdehyde dehydrogenase (EC 1.2.1.11). Genes: asd (SE37_11695, A0A0C1QYJ3)
  L-aspartate 4-semialdehyde + phosphate + NADP(+) = 4-phospho-L-aspartate + NADPH + H(+) [RHEA:24284]
Step 3 of 5: homoserine dehydrogenase (EC 1.1.1.3). Genes: SE37_06730 (A0A0C1U3I3)
  L-homoserine + NADP(+) = L-aspartate 4-semialdehyde + NADPH + H(+) [RHEA:15761]
Step 5 of 5: threonine synthase (EC 4.2.3.1). Genes: SE37_06720 (A0A0C1TSN1)
  O-phospho-L-homoserine + H2O = L-threonine + phosphate [RHEA:10840]
